Organism: Pseudomonas fluorescens SBW25
Source: PFLU216595Cyc 22.5 (computationally predicted pathway/genome database)

Reaction steps:
1. pseudouridine + ATP => H+ + pseudouridine 5'-phosphate + ADP (EC 2.7.1.83)
   no enzyme is linked to this step in the database
2. H2O + pseudouridine 5'-phosphate => D-ribofuranose 5-phosphate + uracil (EC 4.2.1.70)
   enzyme: 23S rRNA pseudouridylate synthase B, encoded by PFLU_RS23890
   enzyme: RNA pseudouridine synthase, encoded by PFLU_RS21445
   enzyme: tRNA pseudouridine(55) synthase TruB, encoded by PFLU_RS25800

Genes (3): PFLU_RS23890, PFLU_RS21445, PFLU_RS25800

The pathway described above is: pseudouridine degradation

Identifier: PWY-6019
Pathway class: Purine Nucleotide Degradation
Evidence: computational
